Organism: Gluconobacter oxydans 621H. Proteins placed by automatic annotation (unreviewed entries).

Sub-pathway: (S)-malate from fumarate
Step 1 of 1: fumarate hydratase (EC 4.2.1.2). Genes: fumC (GOX1643, Q5FQG2)
  (S)-malate = fumarate + H2O [RHEA:12460]

Sub-pathway: isocitrate from oxaloacetate
Step 1 of 2: citrate synthase (unknown stereospecificity) (EC 2.3.3.16); citrate (Si)-synthase (EC 2.3.3.1). Genes: GOX1999 (Q5FPG1)
  oxaloacetate + acetyl-CoA + H2O = citrate + CoA + H(+) [RHEA:16845]
Step 2 of 2: aconitate hydratase (EC 4.2.1.3); 2-methylisocitrate dehydratase (EC 4.2.1.99). Genes: GOX1335 (Q5FRA9)
  citrate = D-threo-isocitrate [RHEA:10336]
  (2S,3R)-3-hydroxybutane-1,2,3-tricarboxylate = 2-methyl-cis-aconitate + H2O [RHEA:17941]

Pathway: tricarboxylic acid cycle (carbohydrate metabolism) in Gluconobacter oxydans 621H.
